Organism: Alistipes dispar. Proteins placed by automatic annotation (unreviewed entries).

Sub-pathway: L-tryptophan from chorismate
Step 5 of 5: tryptophan synthase (EC 4.2.1.20). Genes: trpB (A5CPEGH6_17150, A0A4Y1X177)
  (1S,2R)-1-C-(indol-3-yl)glycerol 3-phosphate + L-serine = D-glyceraldehyde 3-phosphate + L-tryptophan + H2O [RHEA:10532]

Pathway: L-tryptophan biosynthesis (amino-acid biosynthesis) in Alistipes dispar.
